Organism: Vulgatibacter incomptus. Proteins placed by automatic annotation (unreviewed entries).

Sub-pathway: L-isoleucine from 2-oxobutanoate
Step 4 of 4: branched-chain-amino-acid transaminase (EC 2.6.1.42). Genes: AKJ08_2017 (A0A0K1PDN1)
  L-isoleucine + 2-oxoglutarate = (S)-3-methyl-2-oxopentanoate + L-glutamate [RHEA:24801]
  L-leucine + 2-oxoglutarate = 4-methyl-2-oxopentanoate + L-glutamate [RHEA:18321]
  L-valine + 2-oxoglutarate = 3-methyl-2-oxobutanoate + L-glutamate [RHEA:24813]

Pathway: L-isoleucine biosynthesis (amino-acid biosynthesis) in Vulgatibacter incomptus.
